# Drug metabolism - cytochrome P450 - Pecten maximus (king scallop)
KEGG pathway pmax00982
Organism: Pecten maximus (king scallop) (Eukaryotes > Animals > other Protostomes > Mollusks)
The steps and any description are KEGG's general ones. This genome's genes are matched to them by orthology.
Class: Metabolism > Xenobiotics biodegradation and metabolism

Reactions:
  Morphine (BAN) => Morphine-3-glucuronide. Morphine + UDP-glucuronate <=> Morphine-3-glucuronide + UDP (R08262, EC 2.4.1.17). Catalysed by glucuronosyltransferase: 117314671, 117324291.
  Morphine (BAN) => Morphine-6-glucuronide. Morphine + UDP-glucuronate <=> Morphine-6-glucuronide + UDP (R08263, EC 2.4.1.17). Catalysed by glucuronosyltransferase: 117314671, 117324291.
  Codeine (USP) => Codeine-6-glucuronide. UDP-glucuronate + Codeine <=> UDP + Codeine-6-glucuronide (R08261, EC 2.4.1.17). Catalysed by glucuronosyltransferase: 117314671, 117324291.
  Tamoxifen (INN) => Tamoxifen N-oxide. Tamoxifen + Oxygen + NADPH + H+ <=> Tamoxifen N-oxide + NADP+ + H2O (R08266, EC 1.14.13.8). Catalysed by dimethylaniline monooxygenase (N-oxide forming) / hypotaurine monooxygenase: 117317292, 117317305, 117317324, 117317333, 117319176, 117319177, 117321700, 117323028, 117332713, 117336385, 117341138, 117342354.
  Aldophosphamide => 4-Glutathionyl cyclophosphamide. Aldophosphamide + Glutathione <=> 4-Glutathionyl cyclophosphamide + H2O (R08280, EC 2.5.1.18). Catalysed by glutathione S-transferase: 117316186, 117316265, 117321578, 117321579, 117323763, 117327639, 117328697, 117331603, 117331627, 117332772, 117333569, 117334278, 117336033, 117337260, 117337899, 117342651, 117342653, 117343811; prostaglandin-H2 D-isomerase / glutathione transferase: 117330464, 117331625, 117331626, 117331629, 117331630, 117331631, 117331632, 117337287, 117337288, 117338211; glutathione S-transferase kappa 1: 117345230; glutathione S-transferase P: 117326839.
  Aldophosphamide => Alcophosphamide. Aldophosphamide + NADH + H+ <=> Alcophosphamide + NAD+ (R08281, EC 1.1.1.1). Catalysed by S-(hydroxymethyl)glutathione dehydrogenase / alcohol dehydrogenase: 117318518, 117338976.
  2-Phenyl-1,3-propanediol monocarbamate => 3-Carbamoyl-2-phenylpropionaldehyde. 2-Phenyl-1,3-propanediol monocarbamate + NAD+ <=> 3-Carbamoyl-2-phenylpropionaldehyde + NADH + H+ (R08306, EC 1.1.1.1). Catalysed by S-(hydroxymethyl)glutathione dehydrogenase / alcohol dehydrogenase: 117318518, 117338976.
  4-Hydroxy-5-phenyltetrahydro-1,3-oxazin-2-one => 5-Phenyl-1,3-oxazinane-2,4-dione. 4-Hydroxy-5-phenyltetrahydro-1,3-oxazin-2-one + NAD+ <=> 5-Phenyl-1,3-oxazinane-2,4-dione + NADH + H+ (R08310, EC 1.1.1.1). Catalysed by S-(hydroxymethyl)glutathione dehydrogenase / alcohol dehydrogenase: 117318518, 117338976.
  Didemethylcitalopram => Citalopram aldehyde. Didemethylcitalopram + H2O + Oxygen <=> Citalopram aldehyde + Ammonia + Hydrogen peroxide (R08348, EC 1.4.3.4). Catalysed by monoamine oxidase: 117315218, 117315592, 117342094.
  Demethylcitalopram => Citalopram aldehyde. Demethylcitalopram + Oxygen + H2O <=> Citalopram aldehyde + Methylamine + Hydrogen peroxide (R08347, EC 1.4.3.4). Catalysed by monoamine oxidase: 117315218, 117315592, 117342094.
  Citalopram (USP/INN) => Citalopram aldehyde. Citalopram + Oxygen + H2O <=> Citalopram aldehyde + Dimethylamine + Hydrogen peroxide (R08346, EC 1.4.3.4). Catalysed by monoamine oxidase: 117315218, 117315592, 117342094.
